IMP biosynthesis via de novo pathway in Chlorobium phaeobacteroides DSM 266

Class: Purine metabolism. Proteins placed by automatic annotation (unreviewed entries).

Sub-pathway: N(1)-(5-phospho-D-ribosyl)glycinamide from 5-phospho-alpha-D-ribose 1-diphosphate
Step 1 of 2: amidophosphoribosyltransferase (EC 2.4.2.14). Genes: purF (Cpha266_1989, A1BHX5)
  5-phospho-beta-D-ribosylamine + L-glutamate + diphosphate = 5-phospho-alpha-D-ribose 1-diphosphate + L-glutamine + H2O [RHEA:14905]
Step 2 of 2: phosphoribosylamine--glycine ligase (EC 6.3.4.13). Genes: purD (Cpha266_0528, A1BDV8)
  5-phospho-beta-D-ribosylamine + glycine + ATP = N(1)-(5-phospho-beta-D-ribosyl)glycinamide + ADP + phosphate + H(+) [RHEA:17453]

Sub-pathway: N(2)-formyl-N(1)-(5-phospho-D-ribosyl)glycinamide from N(1)-(5-phospho-D-ribosyl)glycinamide (10-formyl THF route)
Step 1 of 1: phosphoribosylglycinamide formyltransferase 1 (EC 2.1.2.2). Genes: purN (Cpha266_1978, A1BHW4)
  N(1)-(5-phospho-beta-D-ribosyl)glycinamide + (6R)-10-formyltetrahydrofolate = N(2)-formyl-N(1)-(5-phospho-beta-D-ribosyl)glycinamide + (6S)-5,6,7,8-tetrahydrofolate + H(+) [RHEA:15053]

Sub-pathway: 5-amino-1-(5-phospho-D-ribosyl)imidazole from N(2)-formyl-N(1)-(5-phospho-D-ribosyl)glycinamide
Step 1 of 2: phosphoribosylformylglycinamidine synthase (EC 6.3.5.3). Genes: purL (Cpha266_1265, A1BFX1), purS (Cpha266_1656, A1BH00)
  N(2)-formyl-N(1)-(5-phospho-beta-D-ribosyl)glycinamide + L-glutamine + ATP + H2O = 2-formamido-N(1)-(5-O-phospho-beta-D-ribosyl)acetamidine + L-glutamate + ADP + phosphate + H(+) [RHEA:17129]
Step 1 of 2: phosphoribosylformylglycinamidine synthase (EC 6.3.5.3); glutaminase (EC 3.5.1.2). Genes: purQ (Cpha266_1655, A1BGZ9)
  N(2)-formyl-N(1)-(5-phospho-beta-D-ribosyl)glycinamide + L-glutamine + ATP + H2O = 2-formamido-N(1)-(5-O-phospho-beta-D-ribosyl)acetamidine + L-glutamate + ADP + phosphate + H(+) [RHEA:17129]
  L-glutamine + H2O = L-glutamate + NH4(+) [RHEA:15889]
Step 2 of 2: phosphoribosylformylglycinamidine cyclo-ligase (EC 6.3.3.1). Genes: purM (Cpha266_2582, A1BJJ3)
  2-formamido-N(1)-(5-O-phospho-beta-D-ribosyl)acetamidine + ATP = 5-amino-1-(5-phospho-beta-D-ribosyl)imidazole + ADP + phosphate + H(+) [RHEA:23032]

Sub-pathway: 5-amino-1-(5-phospho-D-ribosyl)imidazole-4-carboxylate from 5-amino-1-(5-phospho-D-ribosyl)imidazole (N5-CAIR route)
Step 2 of 2: 5-(carboxyamino)imidazole ribonucleotide mutase (EC 5.4.99.18). Genes: purE (Cpha266_0613, A1BE42)
  5-carboxyamino-1-(5-phospho-D-ribosyl)imidazole + H(+) = 5-amino-1-(5-phospho-D-ribosyl)imidazole-4-carboxylate [RHEA:13193]

Sub-pathway: 5-amino-1-(5-phospho-D-ribosyl)imidazole-4-carboxamide from 5-amino-1-(5-phospho-D-ribosyl)imidazole-4-carboxylate
Step 2 of 2: adenylosuccinate lyase (EC 4.3.2.2). Genes: Cpha266_1108 (A1BFH2)
  (2S)-2-[5-amino-1-(5-phospho-beta-D-ribosyl)imidazole-4-carboxamido]succinate = 5-amino-1-(5-phospho-beta-D-ribosyl)imidazole-4-carboxamide + fumarate [RHEA:23920]
  N(6)-(1,2-dicarboxyethyl)-AMP = fumarate + AMP [RHEA:16853]

Sub-pathway: formate from 10-formyl-5,6,7,8-tetrahydrofolate
Step 1 of 1: formyltetrahydrofolate deformylase (EC 3.5.1.10). Genes: purU (Cpha266_0692, A1BEC0)
  (6R)-10-formyltetrahydrofolate + H2O = (6S)-5,6,7,8-tetrahydrofolate + formate + H(+) [RHEA:19833]
